Calvin cycle in Cicer arietinum

Class: Carbohydrate biosynthesis. Proteins placed by automatic annotation (unreviewed entries).

Member: phosphoribulokinase (EC 2.7.1.19). Genes: LOC101503694 (A0A1S2YZN3)
  D-ribulose 5-phosphate + ATP = D-ribulose 1,5-bisphosphate + ADP + H(+) [RHEA:19365]
